Viral life cycle - HIV-1 - Pseudoalteromonas aliena
KEGG pathway paln03250
Organism: Pseudoalteromonas aliena (Prokaryotes > Bacteria > other Gammaproteobacteria > Pseudoalteromonas)
Projected from a reference pathway through KEGG orthologs, so not all of it need apply to this organism.
Only part of this genome's gene assignments is listed here.
Class: Genetic Information Processing > Information processing in viruses

Genes:
B0W48_00375: peptidylprolyl isomerase [K03767; EC 5.2.1.8]
B0W48_03895: peptidylprolyl isomerase [K03767; EC 5.2.1.8]
